Organism: Klenkia taihuensis. Proteins placed by automatic annotation (unreviewed entries).

Sub-pathway: S-adenosyl-L-methionine from L-methionine
Step 1 of 1: methionine adenosyltransferase (EC 2.5.1.6). Genes: metK (SAMN05661030_3737, A0A1I1TCT4)
  L-methionine + ATP + H2O = S-adenosyl-L-methionine + phosphate + diphosphate [RHEA:21080]

Pathway: S-adenosyl-L-methionine biosynthesis (amino-acid biosynthesis) in Klenkia taihuensis.
